Phosphatidylethanolamine biosynthesis in Parahoeflea olei

Class: Phospholipid metabolism. Proteins placed by automatic annotation (unreviewed entries).

Sub-pathway: phosphatidylethanolamine from CDP-diacylglycerol
Step 2 of 2: phosphatidylserine decarboxylase (EC 4.1.1.65). Genes: psd (AWJ14_02725, A0A1C1YWH1)
  a 1,2-diacyl-sn-glycero-3-phospho-L-serine + H(+) = a 1,2-diacyl-sn-glycero-3-phosphoethanolamine + CO2 [RHEA:20828]
